Biosynthesis of unsaturated fatty acids - Ciona intestinalis (yellow sea squirt)
KEGG pathway cin01040
Organism: Ciona intestinalis (yellow sea squirt) (Eukaryotes > Animals > other Chordates > Tunicates)
The steps and any description are KEGG's general ones. This genome's genes are matched to them by orthology.
Class: Metabolism > Lipid metabolism

## beta-Oxidation, peroxisome, VLCFA (module M00861, complete in this genome)
(1) (6Z,9Z,12Z,15Z,18Z,21Z)-Tetracosahexaenoyl-CoA => (2E,6Z,9Z,12Z,15Z,18Z,21Z)-Tetracosaheptaenoyl-CoA. (6Z,9Z,12Z,15Z,18Z,21Z)-Tetracosahexaenoyl-CoA + Oxygen <=> (2E,6Z,9Z,12Z,15Z,18Z,21Z)-Tetracosaheptaenoyl-CoA + Hydrogen peroxide (R07934, EC 1.3.3.6). Catalysed by acyl-CoA oxidase: 100181154, 100181361, 100186673.
(2) (2E,6Z,9Z,12Z,15Z,18Z,21Z)-Tetracosaheptaenoyl-CoA => (3R,6Z,9Z,12Z,15Z,18Z,21Z)-3-Hydroxytetracosahexaenoyl-CoA. (3R,6Z,9Z,12Z,15Z,18Z,21Z)-3-Hydroxytetracosahexaenoyl-CoA <=> (2E,6Z,9Z,12Z,15Z,18Z,21Z)-Tetracosaheptaenoyl-CoA + H2O (R07935, EC 4.2.1.119). Catalysed by (3R)-3-hydroxyacyl-CoA dehydrogenase / 3a,7a,12a-trihydroxy-5b-cholest-24-enoyl-CoA hydratase / enoyl-CoA hydratase 2: 100187421.
(3) (3R,6Z,9Z,12Z,15Z,18Z,21Z)-3-Hydroxytetracosahexaenoyl-CoA => (6Z,9Z,12Z,15Z,18Z,21Z)-3-Oxotetracosahexaenoyl-CoA. (3R,6Z,9Z,12Z,15Z,18Z,21Z)-3-Hydroxytetracosahexaenoyl-CoA + NAD+ <=> (6Z,9Z,12Z,15Z,18Z,21Z)-3-Oxotetracosahexaenoyl-CoA + NADH + H+ (R07936, EC 1.1.1.-). Catalysed by (3R)-3-hydroxyacyl-CoA dehydrogenase / 3a,7a,12a-trihydroxy-5b-cholest-24-enoyl-CoA hydratase / enoyl-CoA hydratase 2: 100187421.
(4) (6Z,9Z,12Z,15Z,18Z,21Z)-3-Oxotetracosahexaenoyl-CoA => (4Z,7Z,10Z,13Z,16Z,19Z)-Docosahexaenoyl-CoA. (4Z,7Z,10Z,13Z,16Z,19Z)-Docosahexaenoyl-CoA + Acetyl-CoA <=> CoA + (6Z,9Z,12Z,15Z,18Z,21Z)-3-Oxotetracosahexaenoyl-CoA (R07937, EC 2.3.1.176). Catalysed by sterol carrier protein 2: 100177613, 100180698.
(5) New starting compound: (6Z,9Z,12Z,15Z,18Z)-Tetracosapentaenoyl-CoA => (2E,6Z,9Z,12Z,15Z,18Z)-Tetracosahexaenoyl-CoA. (6Z,9Z,12Z,15Z,18Z)-Tetracosapentaenoyl-CoA + Oxygen <=> (2E,6Z,9Z,12Z,15Z,18Z)-Tetracosahexaenoyl-CoA + Hydrogen peroxide (R07950, EC 1.3.3.6). Catalysed by acyl-CoA oxidase: 100181154, 100181361, 100186673.
(6) (2E,6Z,9Z,12Z,15Z,18Z)-Tetracosahexaenoyl-CoA => (3R,6Z,9Z,12Z,15Z,18Z)-3-Hydroxytetracosapentaenoyl-CoA. (3R,6Z,9Z,12Z,15Z,18Z)-3-Hydroxytetracosapentaenoyl-CoA <=> (2E,6Z,9Z,12Z,15Z,18Z)-Tetracosahexaenoyl-CoA + H2O (R07951, EC 4.2.1.119). Catalysed by (3R)-3-hydroxyacyl-CoA dehydrogenase / 3a,7a,12a-trihydroxy-5b-cholest-24-enoyl-CoA hydratase / enoyl-CoA hydratase 2: 100187421.
(7) (3R,6Z,9Z,12Z,15Z,18Z)-3-Hydroxytetracosapentaenoyl-CoA => (6Z,9Z,12Z,15Z,18Z)-3-Oxotetracosapentaenoyl-CoA. (3R,6Z,9Z,12Z,15Z,18Z)-3-Hydroxytetracosapentaenoyl-CoA + NAD+ <=> (6Z,9Z,12Z,15Z,18Z)-3-Oxotetracosapentaenoyl-CoA + NADH + H+ (R07952, EC 1.1.1.-). Catalysed by (3R)-3-hydroxyacyl-CoA dehydrogenase / 3a,7a,12a-trihydroxy-5b-cholest-24-enoyl-CoA hydratase / enoyl-CoA hydratase 2: 100187421.
(8) (6Z,9Z,12Z,15Z,18Z)-3-Oxotetracosapentaenoyl-CoA => (4Z,7Z,10Z,13Z,16Z)-Docosapentaenoyl-CoA. (4Z,7Z,10Z,13Z,16Z)-Docosapentaenoyl-CoA + Acetyl-CoA <=> CoA + (6Z,9Z,12Z,15Z,18Z)-3-Oxotetracosapentaenoyl-CoA (R07953, EC 2.3.1.176). Catalysed by sterol carrier protein 2: 100177613, 100180698.

## Further reactions
* Palmitoyl-CoA => Hexadecanoic acid. Palmitoyl-CoA + H2O <=> CoA + Hexadecanoic acid (R01274, EC 3.1.2.2). Catalysed by acyl-coenzyme A thioesterase 7: 100182032.
* Palmitoyl-CoA => 3-Oxostearoyl-CoA + CO2 + CoA. Malonyl-CoA + Palmitoyl-CoA <=> 3-Oxostearoyl-CoA + CoA + CO2 (R07758, EC 2.3.1.199). Catalysed by elongation of very long chain fatty acids protein 6: 100182900, 100184118.
* 3-Oxostearoyl-CoA + NADPH + H+ => NADP+ + 3-Hydroxyoctadecanoyl-CoA. 3-Oxostearoyl-CoA + NADPH + H+ <=> 3-Hydroxyoctadecanoyl-CoA + NADP+ (R07759, EC 1.1.1.330). Catalysed by 17beta-estradiol 17-dehydrogenase / very-long-chain 3-oxoacyl-CoA reductase: 100175026, 100176329, 445663.
* 3-Hydroxyoctadecanoyl-CoA => (2E)-Octadecenoyl-CoA. 3-Hydroxyoctadecanoyl-CoA <=> (2E)-Octadecenoyl-CoA + H2O (R07760, EC 4.2.1.134). Catalysed by very-long-chain (3R)-3-hydroxyacyl-CoA dehydratase: 100175762, 100184399.
* NADPH + H+ + (2E)-Octadecenoyl-CoA => Stearoyl-CoA. (2E)-Octadecenoyl-CoA + NADPH + H+ <=> Stearoyl-CoA + NADP+ (R07761, EC 1.3.1.93). Catalysed by very-long-chain enoyl-CoA reductase: 100183960.
* Stearoyl-CoA => Oleoyl-CoA. Stearoyl-CoA + 2 Ferrocytochrome b5 + Oxygen + 2 H+ <=> Oleoyl-CoA + 2 Ferricytochrome b5 + 2 H2O (R02222, EC 1.14.19.1). Catalysed by stearoyl-CoA desaturase (Delta-9 desaturase): 100185641.
* Oleoyl-CoA => (9Z)-Octadecenoic acid. Oleoyl-CoA + H2O <=> CoA + (9Z)-Octadecenoic acid (R08176, EC 3.1.2.2). Catalysed by acyl-coenzyme A thioesterase 7: 100182032.
* gamma-Linolenoyl-CoA => (6Z,9Z,12Z)-Octadecatrienoic acid. gamma-Linolenoyl-CoA + H2O <=> CoA + (6Z,9Z,12Z)-Octadecatrienoic acid (R08181, EC 3.1.2.2). Catalysed by acyl-coenzyme A thioesterase 7: 100182032.
* Linoleoyl-CoA => Linoleate. Linoleoyl-CoA + H2O <=> CoA + Linoleate (R08177, EC 3.1.2.2). Catalysed by acyl-coenzyme A thioesterase 7: 100182032.
* (9Z,12Z,15Z)-Octadecatrienoyl-CoA => (9Z,12Z,15Z)-Octadecatrienoic acid. (9Z,12Z,15Z)-Octadecatrienoyl-CoA + H2O <=> CoA + (9Z,12Z,15Z)-Octadecatrienoic acid (R08178, EC 3.1.2.2). Catalysed by acyl-coenzyme A thioesterase 7: 100182032.
* Stearoyl-CoA => Octadecanoic acid. Stearoyl-CoA + H2O <=> CoA + Octadecanoic acid (R08174, EC 3.1.2.2). Catalysed by acyl-coenzyme A thioesterase 7: 100182032.
* Palmitoyl-CoA => Palmitoleoyl-CoA. Palmitoyl-CoA + 2 Ferrocytochrome b5 + Oxygen + 2 H+ <=> Palmitoleoyl-CoA + 2 Ferricytochrome b5 + 2 H2O (R12173, EC 1.14.19.1). Catalysed by stearoyl-CoA desaturase (Delta-9 desaturase): 100185641.

## Other genes on the map
* 100175018: uncharacterized protein LOC100175018 [K00659; EC 2.3.1.65, 3.1.2.27, 3.1.2.2]
* 100182847: bile acid-CoA:amino acid N-acyltransferase isoform X2 [K00659; EC 2.3.1.65, 3.1.2.27, 3.1.2.2]
* 100184394: bile acid-CoA:amino acid N-acyltransferase isoform X1 [K00659; EC 2.3.1.65, 3.1.2.27, 3.1.2.2]
* 100176701: elongation of very long chain fatty acids protein 4-like [K10249; EC 2.3.1.199]
* 100182495: elongation of very long chain fatty acids protein 4-like isoform X3 [K10249; EC 2.3.1.199]
* 100186020: elongation of very long chain fatty acids protein 4 isoform X2 [K10249; EC 2.3.1.199]
* elo (619277): polyunsaturated fatty acid elongase [K10249; EC 2.3.1.199]
* 100184237: elongation of very long chain fatty acids protein 7-like [K10250; EC 2.3.1.199]

## Modules complete in this genome
* Fatty acid elongation in endoplasmic reticulum (M00415)
* beta-Oxidation, peroxisome, VLCFA (M00861)
